# RNA processing > RNA surveillance > exosome complex > EXO9 core complex > component CSL4

Organism: Citrus clementina
Source: MapMan bin assignment (PLAZA 5.0)

Genes assigned to this bin (1):
- LOC18046581 (exosome complex component CSL4)

Identifier: 16.4.1.1.8
Parent bin: RNA processing > RNA surveillance > exosome complex > EXO9 core complex
